Organism: Gluconacetobacter liquefaciens. Proteins placed by automatic annotation (unreviewed entries).

Sub-pathway: CDP-diacylglycerol from sn-glycerol 3-phosphate
Step 3 of 3: phosphatidate cytidylyltransferase (EC 2.7.7.41). Genes: C7453_106116 (A0A370G5S5)
  a 1,2-diacyl-sn-glycero-3-phosphate + CTP + H(+) = a CDP-1,2-diacyl-sn-glycerol + diphosphate [RHEA:16229]

Pathway: CDP-diacylglycerol biosynthesis (phospholipid metabolism) in Gluconacetobacter liquefaciens.
